Bacterial secretion system - Cytobacillus pseudoceanisediminis
KEGG pathway cpss03070
Organism: Cytobacillus pseudoceanisediminis (Prokaryotes > Bacteria > Bacilli > Cytobacillus)
The steps and any description are KEGG's general ones. This genome's genes are matched to them by orthology.
Only part of this genome's gene assignments is listed here.
Class: Environmental Information Processing > Membrane transport

Genes
* secE (M5V91_21575): preprotein translocase subunit SecE [K03073]
* secY (M5V91_21400): preprotein translocase subunit SecY [K03076]
* ftsY (M5V91_12035): fused signal recognition particle receptor [K03110]
* tatC (M5V91_02190): sec-independent protein translocase protein TatC [K03118]
* tatC (M5V91_16330): sec-independent protein translocase protein TatC [K03118]
* yidC (M5V91_08355): YidC/Oxa1 family membrane protein insertase [K03217]
* spoIIIJ (M5V91_22225): YidC/Oxa1 family membrane protein insertase [K03217]
* secDF (M5V91_27835): SecD/SecF fusion protein [K12257]
